L-lysine degradation via saccharopine pathway in Mangrovibacter phragmitis

Class: Amino-acid degradation. Proteins placed by automatic annotation (unreviewed entries).

Sub-pathway: glutaryl-CoA from L-lysine
Step 6 of 6: dihydrolipoyllysine-residue succinyltransferase (EC 2.3.1.61). Genes: A9B99_21805 (A0A1B7L538)
  N(6)-[(R)-dihydrolipoyl]-L-lysyl-[protein] + succinyl-CoA = N(6)-[(R)-S(8)-succinyldihydrolipoyl]-L-lysyl-[protein] + CoA [RHEA:15213]
